Nucleotide excision repair - Chryseobacterium indoltheticum
KEGG pathway cil03420
Organism: Chryseobacterium indoltheticum (Prokaryotes > Bacteria > Bacteroidota > Chryseobacterium)
Genes are placed on KEGG's reference pathway by orthology. The organism may not use every step.
Class: Genetic Information Processing > Replication and repair

Nucleotide excision repair (NER) is a mechanism to recognize and repair bulky DNA damage caused by compounds, environmental carcinogens, and exposure to UV-light. In humans hereditary defects in the NER pathway are linked to at least three diseases: xeroderma pigmentosum (XP), Cockayne syndrome (CS), and trichothiodystrophy (TTD). The repair of damaged DNA involves at least 30 polypeptides within two different sub-pathways of NER known as transcription-coupled repair (TCR-NER) and global genome repair (GGR-NER). TCR refers to the expedited repair of lesions located in the actively transcribed strand of genes by RNA polymerase II (RNAP II). In GGR-NER the first step of damage recognition involves XPC-hHR23B complex together with XPE complex (in prokaryotes, uvrAB complex). The following steps of GGR-NER and TCR-NER are similar.

Genes
- mfd (EG358_02965): transcription-repair coupling factor [K03723; EC 5.6.2.4]
- uvrA (EG358_11720): excinuclease ABC subunit A [K03701]
- uvrA (EG358_12945): excinuclease ABC subunit UvrA [K03701]
- uvrB (EG358_00740): excinuclease ABC subunit UvrB [K03702]
- uvrC (EG358_18120): excinuclease ABC subunit UvrC [K03703]
- EG358_17195: ATP-dependent DNA helicase [K03657; EC 5.6.2.4]
- polA (EG358_07585): DNA polymerase I [K02335; EC 2.7.7.7]
- ligA (EG358_07650): NAD-dependent DNA ligase LigA [K01972; EC 6.5.1.2]
